L-arabinan degradation in Phialophora macrospora

Class: Glycan metabolism. Proteins placed by automatic annotation (unreviewed entries).

Other members. Genes: PV04_01404 (A0A0D2EFY1)
